Coenzyme metabolism > phylloquinone biosynthesis > 1,4-dihydroxy-2-naphthoyl-CoA thioesterase (MenH/DHNAT)
Physcomitrium patens, MapMan bin assignment (PLAZA 5.0)

Identifier: 7.14.6
Parent bin: Coenzyme metabolism > phylloquinone biosynthesis

Genes assigned to this bin (2):
- LOC112275571 (1,4-dihydroxy-2-naphthoyl-CoA thioesterase 1)
- LOC112282853 (1,4-dihydroxy-2-naphthoyl-CoA thioesterase 1)
